# Phenylalanine, tyrosine and tryptophan biosynthesis - Entamoeba histolytica
KEGG pathway ehi00400
Organism: Entamoeba histolytica (Eukaryotes > Protists > Amoebozoa > Entamoeba)
Genes are placed on KEGG's reference pathway by orthology. The organism may not use every step.
Class: Metabolism > Amino acid metabolism

[Reactions]
* Phenylpyruvate <=> L-Phenylalanine. L-Phenylalanine + 2-Oxoglutarate <=> Phenylpyruvate + L-Glutamate (R00694, EC 2.6.1.1). Catalysed by aspartate aminotransferase: 83.t00021 (EHI_006080).
* 3-(4-Hydroxyphenyl)pyruvate <=> L-Tyrosine. L-Tyrosine + 2-Oxoglutarate <=> 3-(4-Hydroxyphenyl)pyruvate + L-Glutamate (R00734, EC 2.6.1.1). Catalysed by aspartate aminotransferase: 83.t00021.
